A KEGG organism pathway
Organism: Polynucleobacter duraquae (Prokaryotes > Bacteria > Betaproteobacteria > Polynucleobacter)
Derived from the reference map by orthology, which does not show that the pathway is active here.

[Reactions]
* 5-Fluoromuconolactone => 2-Maleylacetate. 5-Fluoromuconolactone + H2O <=> 2-Maleylacetate + Hydrofluoric acid (R08120, EC 3.1.1.45). Catalysed by carboxymethylenebutenolidase: CL55_00017050.
* 4-Fluoromuconolactone => 2-Maleylacetate. 4-Fluoromuconolactone + H2O <=> 2-Maleylacetate + Hydrofluoric acid (R08121, EC 3.1.1.45). Catalysed by carboxymethylenebutenolidase: CL55_00017050.

This pathway is Fluorobenzoate degradation - Polynucleobacter duraquae.
KEGG pathway pdq00364
Class: Metabolism > Xenobiotics biodegradation and metabolism
